A KEGG organism pathway
Organism: Candidatus Nanohalococcus occultus (Prokaryotes > Archaea > Nanohalarchaeota > Nanohalococcus)
Genes are placed on KEGG's reference pathway by orthology. The organism may not use every step.
Only part of this genome's gene assignments is listed here.

Genes
* folA (SVXNc_0151): dihydrofolate reductase [K00287; EC 1.5.1.3]
* thyA (SVXNc_0152): thymidylate synthase [K00560; EC 2.1.1.45]
* glyA (SVXNc_0154): glycine hydroxymethyltransferase [K00600; EC 2.1.2.1]

This pathway is Folate transport and metabolism - Candidatus Nanohalococcus occultus.
KEGG pathway nocc04981
Class: Organismal Systems > Digestive system
